Protein biosynthesis > ribosome biogenesis > large ribosomal subunit (LSU) > LSU proteome > component RPL4
Helianthus annuus, MapMan bin assignment (PLAZA 5.0)

Identifier: 17.1.2.1.2
Parent bin: Protein biosynthesis > ribosome biogenesis > large ribosomal subunit (LSU) > LSU proteome

Genes assigned to this bin (6):
HanXRQChr05g0148561, HanXRQChr14g0445541, HanXRQChr14g0450481, HanXRQChr15g0484211, HanXRQChr16g0510931, HanXRQChr17g0562631
